Organism: Deinococcus yavapaiensis KR-236. Proteins placed by automatic annotation (unreviewed entries).

Sub-pathway: UDP-N-acetyl-alpha-D-glucosamine from N-acetyl-alpha-D-glucosamine 1-phosphate
Step 1 of 1: UDP-N-acetylglucosamine diphosphorylase (EC 2.7.7.23); glucosamine-1-phosphate N-acetyltransferase (EC 2.3.1.157). Genes: glmU (DES52_11044, A0A318SG83)
  N-acetyl-alpha-D-glucosamine 1-phosphate + UTP + H(+) = UDP-N-acetyl-alpha-D-glucosamine + diphosphate [RHEA:13509]
  alpha-D-glucosamine 1-phosphate + acetyl-CoA = N-acetyl-alpha-D-glucosamine 1-phosphate + CoA + H(+) [RHEA:13725]

Pathway: UDP-N-acetyl-alpha-D-glucosamine biosynthesis (nucleotide-sugar biosynthesis) in Deinococcus yavapaiensis KR-236.
